L-methionine biosynthesis via salvage pathway in Gluconacetobacter liquefaciens

Class: Amino-acid biosynthesis. Proteins placed by automatic annotation (unreviewed entries).

Sub-pathway: S-methyl-5-thio-alpha-D-ribose 1-phosphate from S-methyl-5'-thioadenosine (phosphorylase route)
Step 1 of 1: S-methyl-5'-thioadenosine phosphorylase (EC 2.4.2.28). Genes: mtnP (C7453_103111, A0A370G476)
  S-methyl-5'-thioadenosine + phosphate = 5-(methylsulfanyl)-alpha-D-ribose 1-phosphate + adenine [RHEA:11852]

Sub-pathway: L-methionine from S-methyl-5-thio-alpha-D-ribose 1-phosphate
Step 1 of 6: S-methyl-5-thioribose-1-phosphate isomerase (EC 5.3.1.23). Genes: mtnA (C7453_103276, A0A370G4Y5)
  5-(methylsulfanyl)-alpha-D-ribose 1-phosphate = 5-(methylsulfanyl)-D-ribulose 1-phosphate [RHEA:19989]
  5-deoxy-alpha-D-ribose 1-phosphate = 5-deoxy-D-ribulose 1-phosphate [RHEA:61296]
Step 2 of 6: methylthioribulose 1-phosphate dehydratase (EC 4.2.1.109). Genes: mtnB (C7453_102256, A0A370G6N0)
  5-(methylsulfanyl)-D-ribulose 1-phosphate = 5-methylsulfanyl-2,3-dioxopentyl phosphate + H2O [RHEA:15549]
Step 3 of 6: acireductone synthase (EC 3.1.3.77). Genes: mtnC (C7453_102258, A0A370G927)
  5-methylsulfanyl-2,3-dioxopentyl phosphate + H2O = 1,2-dihydroxy-5-(methylsulfanyl)pent-1-en-3-one + phosphate [RHEA:21700]
Step 5 of 6: acireductone dioxygenase (Ni(2+)-requiring) (EC 1.13.11.53); acireductone dioxygenase (Fe(2+)-requiring) (EC 1.13.11.54). Genes: mtnD (C7453_102257, A0A370G6N8)
  1,2-dihydroxy-5-(methylsulfanyl)pent-1-en-3-one + O2 = 3-(methylsulfanyl)propanoate + CO + formate + 2 H(+) [RHEA:14161]
  1,2-dihydroxy-5-(methylsulfanyl)pent-1-en-3-one + O2 = 4-methylsulfanyl-2-oxobutanoate + formate + 2 H(+) [RHEA:24504]
